D-ribose degradation in Roseivivax sediminis

Class: Carbohydrate metabolism. Proteins placed by automatic annotation (unreviewed entries).

Sub-pathway: D-ribose 5-phosphate from beta-D-ribopyranose
Step 2 of 2: ribokinase (EC 2.7.1.15). Genes: rbsK (SAMN04515678_10255, A0A1I1TYW0)
  D-ribose + ATP = D-ribose 5-phosphate + ADP + H(+) [RHEA:13697]
